Organism: Fragaria vesca
Source: MapMan bin assignment (PLAZA 5.0)

Genes assigned to this bin (3):
- FvH4_3g33710
- FvH4_4g37251
- FvH4_6g48790

MapMan bin: Protein homeostasis > ubiquitin-proteasome system > ubiquitin-fold protein deconjugation > RUB deconjugation > deneddylase activities > deneddylase (DEN1)
Identifier: 19.2.3.3.2.3
Parent bin: Protein homeostasis > ubiquitin-proteasome system > ubiquitin-fold protein deconjugation > RUB deconjugation > deneddylase activities
